EMBL GEMs Candidatus Protochlamydia naegleriophila KNic: Polyprenyl Metabolism
Organism: Candidatus Protochlamydia naegleriophila KNic
3 reactions and 1 gene.
The model file names no subsystems; reactions are grouped by the subsystem or pathway that their identifiers have in BiGG, VMH, KEGG or MetaCyc, so a group may be only a fragment of its pathway.

1. Decaprenyl synthase (DPPS), EC 2.5.1.91
   Farnesyl diphosphate + 7 Isopentenyl diphosphate => 7 Diphosphate + All trans Decaprenyl diphosphate  (cytosol)
   Genes: WP_079992766.1

2. Undecaprenyl-diphosphate synthase (UDPDPS)
   Isopentenyl diphosphate + All trans Decaprenyl diphosphate => Diphosphate + Undecaprenyl diphosphate  (cytosol)
   Genes: WP_079992766.1

3. 2C-methyl-D-erythritol 2,4 cyclodiphosphate dehydratase (MECDPDH)
   2-C-methyl-D-erythritol 2,4-cyclodiphosphate + H+ => 1-hydroxy-2-methyl-2-(E)-butenyl 4-diphosphate + H2O  (cytosol)